NLRP3
Organism: Homo sapiens

Predicted complexes listed under this subunit:
1. NLRP5, NLRP3 [hu.MAP]
2. NLRP5, LTBP4, NLRP3 [hu.MAP]